Pathway: paracetamol response pathway
Species: Heterocephalus glaber
Database: Rat Genome Database Pathway Ontology annotations
Description: A pathway triggered by exposure to paracetamol, a widely used analgesic also known as acetaminophen. Paracetamol overdose is associated with hepatic toxicity and a leading cause of liver failure.
Identifier: PW:0001526
Parent terms: is a toxin and toxicant response pathway
Evidence codes: ISO sequence orthology

Genes annotated directly (1):
- Cyp2e1 (cytochrome P450 family 2 subfamily E member 1): ISO PMID:22998987
